One subsystem of EMBL GEMs Olsenella scatoligenes SK9K4, a genome-scale metabolic model of Olsenella scatoligenes SK9K4: 7 reactions and 5 genes.
The model file names no subsystems; reactions are grouped by the subsystem or pathway that their identifiers have in BiGG, VMH, KEGG or MetaCyc, so a group may be only a fragment of its pathway.

1. Tetrahydrodipicolinate acetyltransferase, EC 2.3.1.-, 2.3.1.89
   Acetyl-CoA + H2O + 2,3,4,5-Tetrahydrodipicolinate → Coenzyme A + N Acetyl L 2 amino 6 oxopimelate  (cytosol)
   Genes: WP_059054744.1

2. Acetyl L L diaminopimelate aminotransferase
   L-Glutamate + N Acetyl L 2 amino 6 oxopimelate → 2-Oxoglutarate + N6 Acetyl LL 2 6 diaminopimelate  (cytosol)
   Genes: WP_059054748.1

3. N6 acetyl LL 2 6 diaminoheptanedioate amidohydrolase
   H2O + N6 Acetyl LL 2 6 diaminopimelate ⇌ LL-2,6-Diaminoheptanedioate + Acetate  (cytosol)

4. Dihydroxy acid dehydratase  2 3 dihydroxy 3 methylpentanoate
   (R)-2,3-Dihydroxy-3-methylpentanoate → H2O + R 2 Oxo 3 methylpentanoate  (cytosol)
   Genes: WP_059055332.1

5. Isoleucine dehydrogenase, EC 1.4.1.20, 1.4.1.9
   H2O + L-Isoleucine + Nicotinamide adenine dinucleotide ⇌ H+ + Nicotinamide adenine dinucleotide - reduced + Ammonium + R 2 Oxo 3 methylpentanoate  (cytosol)

6. Ornithine carbamoyltransferase, EC 2.1.3.3
   Carbamoyl phosphate + L Ornithine ⇌ L-Citrulline + H+ + Phosphate  (cytosol)
   Genes: WP_059053115.1

7. Phosphoribosyl AMP cyclohydrolase, EC 3.5.4.19
   H+ + H2O + 1-(5-Phosphoribosyl)-AMP → 1-(5-Phosphoribosyl)-5-[(5-phosphoribosylamino)methylideneamino]imidazole-4-carboxamide  (cytosol)
   Genes: WP_082667297.1

Subsystem: Amino acids and related molecules